Organism: Mucilaginibacter pedocola. Proteins placed by automatic annotation (unreviewed entries).

Member: glycerol-3-phosphate dehydrogenase [NAD(P)(+)] (EC 1.1.1.94); glycerol-3-phosphate dehydrogenase (NAD(+)) (EC 1.1.1.8). Genes: gpsA (BC343_15195, A0A1S9P8Z4)
  sn-glycerol 3-phosphate + NAD(+) = dihydroxyacetone phosphate + NADH + H(+) [RHEA:11092]
  sn-glycerol 3-phosphate + NADP(+) = dihydroxyacetone phosphate + NADPH + H(+) [RHEA:11096]

Pathway: glycerophospholipid metabolism (membrane lipid metabolism) in Mucilaginibacter pedocola.
